Predicted complex ATRNL1-DEFB135-RNF157-TAFA2
Organism: Homo sapiens
Complex Portal accession: CPX-15317

Components:
- DEFB135 (Beta-defensin 135, UniProt Q30KP9)
- ATRNL1 (Attractin-like protein 1, UniProt Q5VV63)
- TAFA2 (Chemokine-like protein TAFA-2, UniProt Q8N3H0)
- RNF157 (E3 ubiquitin ligase RNF157, UniProt Q96PX1)

hu.MAP: huMAP3_12741.1
Evidence: machine learning method evidence used in automatic assertion (ECO:0008004)